Sphingolipid metabolism - Streptomyces liliifuscus
KEGG pathway slf00600
Organism: Streptomyces liliifuscus (Prokaryotes > Bacteria > Actinomycetota > Streptomyces)
Genes are placed on KEGG's reference pathway by orthology. The organism may not use every step.
Class: Metabolism > Lipid metabolism

[Reactions]
Digalactosylceramide => Galactosylceramide. Digalactosylceramide + H2O <=> Galactosylceramide + D-Galactose (R04019, EC 3.2.1.22). Catalysed by alpha-galactosidase: JEQ17_06685; alpha-galactosidase: JEQ17_42215, JEQ17_46495, JEQ17_02730, JEQ17_08650, JEQ17_46475.
Glucosylceramide => N-Acylsphingosine. Glucosylceramide + H2O <=> D-Glucose + N-Acylsphingosine (R01498, EC 3.2.1.45). Catalysed by glucosylceramidase: JEQ17_14830.
Lactosylceramide => Glucosylceramide. Lactosylceramide + H2O <=> Glucosylceramide + D-Galactose (R03355, EC 3.2.1.23). Catalysed by beta-galactosidase: JEQ17_02655, JEQ17_06610, JEQ17_09295, JEQ17_10705, JEQ17_11570.
Gangliotriaosylceramide-II3 sulfate => Lactosylceramide sulfate. Gangliotriaosylceramide-II3 sulfate + H2O <=> Lactosylceramide sulfate + N-Acetyl-D-galactosamine (R12963, EC 3.2.1.52). Catalysed by hexosaminidase: JEQ17_07665, JEQ17_12485, JEQ17_18330, JEQ17_28875, JEQ17_29645.
GM4 => Galactosylceramide. Galactosylceramide + N-Acetylneuraminate <=> GM4 + H2O (R04018, EC 3.2.1.18). Catalysed by sialidase-1: JEQ17_01490, JEQ17_10105, JEQ17_31240, JEQ17_33145.
Globoside => alpha-D-Galactosyl-(1->4)-beta-D-galactosyl-(1->4)-beta-D-glucosyl-(1<->1)-ceramide. alpha-D-Galactosyl-(1->4)-beta-D-galactosyl-(1->4)-beta-D-glucosyl-(1<->1)-ceramide + N-Acetyl-D-galactosamine <=> Globoside + H2O (R04184, EC 3.2.1.52). Catalysed by hexosaminidase: JEQ17_07665, JEQ17_12485, JEQ17_18330, JEQ17_28875, JEQ17_29645.
alpha-D-Galactosyl-(1->4)-beta-D-galactosyl-(1->4)-beta-D-glucosyl-(1<->1)-ceramide => Lactosylceramide. alpha-D-Galactosyl-(1->4)-beta-D-galactosyl-(1->4)-beta-D-glucosyl-(1<->1)-ceramide + H2O <=> D-Galactose + Lactosylceramide (R03618, EC 3.2.1.22). Catalysed by alpha-galactosidase: JEQ17_06685; alpha-galactosidase: JEQ17_42215, JEQ17_46495, JEQ17_02730, JEQ17_08650, JEQ17_46475.
N-Acetyl-D-galactosaminyl-(N-acetylneuraminyl)-D-galactosyl-D-glucosylceramide => GM3. N-Acetyl-D-galactosaminyl-(N-acetylneuraminyl)-D-galactosyl-D-glucosylceramide + H2O <=> GM3 + N-Acetyl-D-galactosamine (R04586, EC 3.2.1.52). Catalysed by hexosaminidase: JEQ17_07665, JEQ17_12485, JEQ17_18330, JEQ17_28875, JEQ17_29645.
GM3 => Lactosylceramide. Lactosylceramide + N-Acetylneuraminate <=> GM3 + H2O (R03491, EC 3.2.1.18). Catalysed by sialidase-1: JEQ17_01490, JEQ17_10105, JEQ17_31240, JEQ17_33145.
GA2 => Lactosylceramide. GA2 + H2O <=> Lactosylceramide + N-Acetyl-D-galactosamine (R03492, EC 3.2.1.52). Catalysed by hexosaminidase: JEQ17_07665, JEQ17_12485, JEQ17_18330, JEQ17_28875, JEQ17_29645.
D-Glucosylsphingosine => Sphingosine. D-Glucosylsphingosine + H2O <=> D-Glucose + Sphingosine (R13178, EC 3.2.1.45). Catalysed by glucosylceramidase: JEQ17_14830.
